Organism: Kalanchoe fedtschenkoi. Proteins placed by automatic annotation (unreviewed entries).

Other members. Genes: Kaladp0018s0277.v1.1 (A0A7N0T207), Kaladp0059s0148.v1.1 (A0A7N0UB50)

Pathway: fatty acid metabolism (lipid metabolism) in Kalanchoe fedtschenkoi.
